# Glycolysis / Gluconeogenesis - Streptomyces genisteinicus
KEGG pathway sgj00010
Organism: Streptomyces genisteinicus (Prokaryotes > Bacteria > Actinomycetota > Streptomyces)
The steps and any description are KEGG's general ones. This genome's genes are matched to them by orthology.
Class: Metabolism > Carbohydrate metabolism

Glycolysis (Embden-Meyerhof pathway), glucose => pyruvate (module M00001, complete in this genome):
1. alpha-D-Glucose => alpha-D-Glucose 6-phosphate. ATP + alpha-D-Glucose <=> ADP + alpha-D-Glucose 6-phosphate (R01786, EC 2.7.1.2). Catalysed by glucokinase: IAG43_14025, IAG43_25075, IAG43_26895, IAG43_03235, IAG43_03660, IAG43_08025. Alternatively: Polyphosphate + alpha-D-Glucose <=> Polyphosphate + alpha-D-Glucose 6-phosphate (R02189, EC 2.7.1.63). Catalysed by polyphosphate glucokinase: IAG43_20620.
2. alpha-D-Glucose 6-phosphate <=> D-Fructose 6-phosphate (R13199, EC 5.3.1.9). Catalysed by glucose-6-phosphate isomerase: pgi (IAG43_07105).
3. D-Fructose 6-phosphate => D-Fructose 1,6-bisphosphate. ATP + D-Fructose 6-phosphate <=> ADP + D-Fructose 1,6-bisphosphate (R00756, EC 2.7.1.11). Catalysed by ATP-dependent phosphofructokinase / diphosphate-dependent phosphofructokinase: IAG43_22160, IAG43_03595.
4. D-Fructose 1,6-bisphosphate <=> Glycerone phosphate + D-Glyceraldehyde 3-phosphate (R01068, EC 4.1.2.13). Catalysed by fructose-bisphosphate aldolase, class II: fbaA (IAG43_16565), IAG43_28600.
5. Glycerone phosphate <=> D-Glyceraldehyde 3-phosphate. D-Glyceraldehyde 3-phosphate <=> Glycerone phosphate (R01015, EC 5.3.1.1). Catalysed by triosephosphate isomerase (TIM): IAG43_07120.
6. D-Glyceraldehyde 3-phosphate <=> 3-Phospho-D-glyceroyl phosphate. D-Glyceraldehyde 3-phosphate + Orthophosphate + NAD+ <=> 3-Phospho-D-glyceroyl phosphate + NADH + H+ (R01061, EC 1.2.1.12). Catalysed by glyceraldehyde 3-phosphate dehydrogenase (phosphorylating): gap (IAG43_27115), IAG43_30450, gap (IAG43_00225), gap (IAG43_07130).
7. 3-Phospho-D-glyceroyl phosphate <=> 3-Phospho-D-glycerate. ATP + 3-Phospho-D-glycerate <=> ADP + 3-Phospho-D-glyceroyl phosphate (R01512, EC 2.7.2.3). Catalysed by phosphoglycerate kinase: IAG43_07125.
8. 3-Phospho-D-glycerate <=> 2-Phospho-D-glycerate. 2-Phospho-D-glycerate <=> 3-Phospho-D-glycerate (R01518, EC 5.4.2.11). Catalysed by 2,3-bisphosphoglycerate-dependent phosphoglycerate mutase: IAG43_14215.
9. 2-Phospho-D-glycerate <=> Phosphoenolpyruvate. 2-Phospho-D-glycerate <=> Phosphoenolpyruvate + H2O (R00658, EC 4.2.1.11). Catalysed by enolase 1/2/3: eno (IAG43_12545).
10. Phosphoenolpyruvate => Pyruvate. ATP + Pyruvate <=> ADP + Phosphoenolpyruvate (R00200, EC 2.7.1.40). Catalysed by pyruvate kinase: pyk (IAG43_22145), pyk (IAG43_07410).

Gluconeogenesis, oxaloacetate => fructose-6P (module M00003, complete in this genome):
1. Oxaloacetate => Phosphoenolpyruvate. GTP + Oxaloacetate <=> GDP + Phosphoenolpyruvate + CO2 (R00431, EC 4.1.1.32). Catalysed by phosphoenolpyruvate carboxykinase (GTP): IAG43_20130. Alternatively: ITP + Oxaloacetate <=> IDP + Phosphoenolpyruvate + CO2 (R00726, EC 4.1.1.32). Catalysed by phosphoenolpyruvate carboxykinase (GTP): IAG43_20130.
2. Phosphoenolpyruvate <=> 2-Phospho-D-glycerate. Reaction R00658 (eno), as in step 9 of module M00001.
3. 2-Phospho-D-glycerate <=> 3-Phospho-D-glycerate. Reaction R01518 (IAG43_14215), as in step 8 of module M00001.
4. 3-Phospho-D-glycerate <=> 3-Phospho-D-glyceroyl phosphate. Reaction R01512 (IAG43_07125), as in step 7 of module M00001.
5. 3-Phospho-D-glyceroyl phosphate <=> D-Glyceraldehyde 3-phosphate. Reaction R01061 (gap, IAG43_30450), as in step 6 of module M00001.
6. D-Glyceraldehyde 3-phosphate <=> Glycerone phosphate. Reaction R01015 (IAG43_07120), as in step 5 of module M00001.
7. Glycerone phosphate + D-Glyceraldehyde 3-phosphate <=> D-Fructose 1,6-bisphosphate. Reaction R01068 (fbaA, IAG43_28600), as in step 4 of module M00001.
8. D-Fructose 1,6-bisphosphate => D-Fructose 6-phosphate. D-Fructose 1,6-bisphosphate + H2O <=> D-Fructose 6-phosphate + Orthophosphate (R00762, EC 3.1.3.11). Catalysed by fructose-1,6-bisphosphatase II: glpX (IAG43_20580).

Pyruvate oxidation, pyruvate => acetyl-CoA (module M00307, complete in this genome):
1. Pyruvate + Thiamin diphosphate => 2-(alpha-Hydroxyethyl)thiamine diphosphate. Pyruvate + Thiamin diphosphate <=> 2-(alpha-Hydroxyethyl)thiamine diphosphate + CO2 (R00014, EC 1.2.4.1). Catalysed by pyruvate dehydrogenase E1 component: aceE (IAG43_08380), aceE (IAG43_09405).
2. 2-(alpha-Hydroxyethyl)thiamine diphosphate + Enzyme N6-(lipoyl)lysine <=> [Dihydrolipoyllysine-residue acetyltransferase] S-acetyldihydrolipoyllysine + Thiamin diphosphate (R03270, EC 1.2.4.1). Catalysed by pyruvate dehydrogenase E1 component: aceE.
3. [Dihydrolipoyllysine-residue acetyltransferase] S-acetyldihydrolipoyllysine <=> Acetyl-CoA + Enzyme N6-(dihydrolipoyl)lysine. Acetyl-CoA + Enzyme N6-(dihydrolipoyl)lysine <=> CoA + [Dihydrolipoyllysine-residue acetyltransferase] S-acetyldihydrolipoyllysine (R02569, EC 2.3.1.12). Catalysed by pyruvate dehydrogenase E2 component (dihydrolipoyllysine-residue acetyltransferase): sucB (IAG43_08365).
* Alternative to steps 1-3: Pyruvate => Acetyl-CoA. Pyruvate + CoA + NAD+ <=> Acetyl-CoA + CO2 + NADH + H+ (R00209, EC 1.2.1.104). Catalysed by pyruvate dehydrogenase E1 component: aceE; dihydrolipoyl dehydrogenase: lpdA (IAG43_08360); pyruvate dehydrogenase E2 component (dihydrolipoyllysine-residue acetyltransferase): sucB. Alternatively: 2 Reduced ferredoxin + Acetyl-CoA + CO2 + 2 H+ <=> 2 Oxidized ferredoxin + Pyruvate + CoA (R01196, EC 1.2.7.11). Catalysed by 2-oxoglutarate/2-oxoacid ferredoxin oxidoreductase subunit alpha: IAG43_18475; 2-oxoglutarate/2-oxoacid ferredoxin oxidoreductase subunit beta: IAG43_18470.
4. Enzyme N6-(dihydrolipoyl)lysine <=> Enzyme N6-(lipoyl)lysine. Enzyme N6-(dihydrolipoyl)lysine + NAD+ <=> Enzyme N6-(lipoyl)lysine + NADH + H+ (R07618, EC 1.8.1.4). Catalysed by dihydrolipoyl dehydrogenase: lpdA.

Further reactions:
* alpha-D-Glucose <=> beta-D-Glucose (R01602, EC 5.1.3.3). Catalysed by aldose 1-epimerase: IAG43_16555, IAG43_29935.
* beta-D-Glucose => beta-D-Glucose 6-phosphate. ATP + beta-D-Glucose <=> ADP + beta-D-Glucose 6-phosphate (R01600, EC 2.7.1.2). Catalysed by glucokinase: IAG43_14025, IAG43_25075, IAG43_26895, IAG43_03235, IAG43_03660, IAG43_08025.
* beta-D-Glucose => beta-D-Glucose 6-phosphate. Polyphosphate + beta-D-Glucose <=> Polyphosphate + beta-D-Glucose 6-phosphate (R02187, EC 2.7.1.63). Catalysed by polyphosphate glucokinase: IAG43_20620.
* alpha-D-Glucose 6-phosphate <=> beta-D-Glucose 6-phosphate (R02739, EC 5.3.1.9). Catalysed by glucose-6-phosphate isomerase: pgi.
* alpha-D-Glucose 6-phosphate <=> beta-D-Fructose 6-phosphate (R02740, EC 5.3.1.9). Catalysed by glucose-6-phosphate isomerase: pgi.
* D-Fructose 6-phosphate <=> D-Fructose 1,6-bisphosphate. Diphosphate + D-Fructose 6-phosphate <=> Orthophosphate + D-Fructose 1,6-bisphosphate (R00764, EC 2.7.1.90). Catalysed by ATP-dependent phosphofructokinase / diphosphate-dependent phosphofructokinase: IAG43_22160, IAG43_03595.
* Pyruvate <=> Phosphoenolpyruvate. ATP + Pyruvate + Orthophosphate <=> AMP + Phosphoenolpyruvate + Diphosphate (R00206, EC 2.7.9.1). Catalysed by pyruvate, orthophosphate dikinase: IAG43_09850.
* Acetate => Acetyl-CoA. ATP + Acetate + CoA <=> AMP + Diphosphate + Acetyl-CoA (R00235, EC 6.2.1.1). Catalysed by acetyl-CoA synthetase: acs (IAG43_16965), IAG43_26480.
* Acetaldehyde <=> Acetate. Acetaldehyde + NAD+ + H2O <=> Acetate + NADH + H+ (R00710, EC 1.2.1.3). Catalysed by aldehyde dehydrogenase (NAD+): IAG43_17465, IAG43_19815, IAG43_05995.
* Acetaldehyde <=> Acetate. Acetaldehyde + NADP+ + H2O <=> Acetate + NADPH + H+ (R00711, EC 1.2.1.-). Catalysed by aldehyde dehydrogenase: IAG43_31235.
* Ethanol <=> Acetaldehyde. Ethanol + NADP+ <=> Acetaldehyde + NADPH + H+ (R00746, EC 1.1.1.2). Catalysed by alcohol dehydrogenase (NADP+): IAG43_00190.
* Ethanol <=> Acetaldehyde. Ethanol + NAD+ <=> Acetaldehyde + NADH + H+ (R00754, EC 1.1.1.1). Catalysed by S-(hydroxymethyl)glutathione dehydrogenase / alcohol dehydrogenase: IAG43_05990; alcohol dehydrogenase, propanol-preferring: IAG43_31670.
* D-Glucose 1-phosphate <=> alpha-D-Glucose 6-phosphate (R00959, EC 5.4.2.2). Catalysed by phosphoglucomutase: IAG43_30300.
* D-Glucose => alpha-D-Glucose 6-phosphate. Protein N(pi)-phospho-L-histidine + D-Glucose <=> Protein histidine + alpha-D-Glucose 6-phosphate (R02738, EC 2.7.1.199). Catalysed by sugar PTS system EIIA component: IAG43_04325.
* Salicin => Salicin 6-phosphate. Protein N(pi)-phospho-L-histidine + Salicin <=> Protein histidine + Salicin 6-phosphate (R04394, EC 2.7.1.-). Catalysed by sugar PTS system EIIA component: IAG43_04325.
* Salicin 6-phosphate => beta-D-Glucose 6-phosphate. Salicin 6-phosphate + H2O <=> Salicyl alcohol + beta-D-Glucose 6-phosphate (R05134, EC 3.2.1.86). Catalysed by 6-phospho-beta-glucosidase: IAG43_10585, IAG43_27960.
* Arbutin => Arbutin 6-phosphate. Protein N(pi)-phospho-L-histidine + Arbutin <=> Protein histidine + Arbutin 6-phosphate (R05132, EC 2.7.1.-). Catalysed by sugar PTS system EIIA component: IAG43_04325.
* Arbutin 6-phosphate => beta-D-Glucose 6-phosphate. Arbutin 6-phosphate + H2O <=> Hydroquinone + beta-D-Glucose 6-phosphate (R05133, EC 3.2.1.86). Catalysed by 6-phospho-beta-glucosidase: IAG43_10585, IAG43_27960.

Modules complete in this genome:
* Glycolysis, core module involving three-carbon compounds (M00002)
* Gluconeogenesis, oxaloacetate => fructose-6P (M00003)
* Glycolysis (Embden-Meyerhof pathway), glucose => pyruvate (M00001)
* Pyruvate oxidation, pyruvate => acetyl-CoA (M00307)
